Organism: Ramlibacter humi. Proteins placed by automatic annotation (unreviewed entries).

Sub-pathway: 1-deoxy-D-xylulose 5-phosphate from D-glyceraldehyde 3-phosphate and pyruvate
Step 1 of 1: 1-deoxy-D-xylulose-5-phosphate synthase (EC 2.2.1.7). Genes: dxs (EZ216_14650, A0A4Z0BLZ6)
  D-glyceraldehyde 3-phosphate + pyruvate + H(+) = 1-deoxy-D-xylulose 5-phosphate + CO2 [RHEA:12605]

Pathway: 1-deoxy-D-xylulose 5-phosphate biosynthesis (metabolic intermediate biosynthesis) in Ramlibacter humi.
